Organism: Fulvivirga lutea S481, genome GCF_017068455.1 (Bacteroidota); 7 of 9 orthologous groups of one pathway present.

- SecA, Preprotein translocase subunit SecA (COG0653): JR347_RS05960 (WP_205723135.1, 1114 aa), JR347_RS12115 (WP_205720869.1, 186 aa)
- SecE, Preprotein translocase subunit SecE (COG0690): JR347_RS00035 (WP_205722026.1, 64 aa)
- SecG, Protein translocase subunit SecG (COG1314): JR347_RS14205 (WP_205721252.1, 132 aa)
- SecY, Preprotein translocase subunit SecY (COG0201): JR347_RS01415 (WP_205722283.1, 437 aa)
- Srp, Signal recognition particle GTPase Srp/Ffh (COG0541): JR347_RS10305 (WP_205720522.1, 443 aa)
- FtsY, Signal recognition particle GTPase FtsY (COG0552): JR347_RS02130 (WP_205722415.1, 318 aa)
- YidC, Membrane protein insertase Oxa1/YidC/SpoIIIJ (COG0706): JR347_RS10980 (WP_205720651.1, 603 aa)
Not found in this genome: SecB (COG1952), Oxa1 (COG1422)

Pathway or system: Sec pathway.
